PRPP biosynthesis

Organism: Plasmodium falciparum
Source: Reactome R-PFA-73843; GO: 5-phosphoribose 1-diphosphate biosynthetic process (GO:0006015)

Inferred computationally, by protein orthology, from the curated human pathway; names of forms and residue numbers follow that pathway's proteins.

Evidence (PubMed): 4328836, 2168892, 4358634, 2537655, 8702702, 2444588, 14392173, 8253776

Part of: Pentose phosphate pathway

Steps (the source gives no order):

Step 1. PRPS1 dimer pyrophosphorylates R5P using dATP
Inputs: R5P + dATP
Outputs: H+ + PRPP + dAMP
Compartment: cytosol
Enzyme or catalyst: PRPS1 dimer, ribose phosphate diphosphokinase activity (EC 2.7.6.1)
Positive regulators: Mg2+ | Pi
Where:
  R5P = D-ribofuranose 5-phosphate(2-)
  PRPP = 5-O-phosphonato-alpha-D-ribofuranosyl diphosphate(5-)
  dAMP = 2'-deoxyadenosine 5'-monophosphate(2-)
  PRPS1 dimer = complex of 2 Homologues of PRPS1
  Homologues of PRPS1 = any of PRPS1 (PF3D7_1327800), PRPS1 (PF3D7_1325100)
Evidence (PubMed): 4328836, 28031352

Step 2. PRPS dimers pyrophosphorylate R5P using ATP
Inputs: R5P + ATP
Outputs: AMP + H+ + PRPP
Compartment: cytosol
Enzyme or catalyst: PRPS dimers, ribose phosphate diphosphokinase activity (EC 2.7.6.1)
Positive regulators: Mg2+ | Pi
Where:
  PRPS dimers = any of PRPS1 dimer, phosphoriboyl pyrophosphate synthetase 2 putative holoenzyme
  phosphoriboyl pyrophosphate synthetase 2 putative holoenzyme = complex of 2 PRPS1 (PF3D7_1325100)
Evidence (PubMed): 4328836, 28031352

Participating genes (2): PF3D7_1325100, PF3D7_1327800